# Shigellosis - Klebsiella huaxiensis
KEGG pathway klw05131
Organism: Klebsiella huaxiensis (Prokaryotes > Bacteria > Enterobacteria > Klebsiella)
The steps and any description are KEGG's general ones. This genome's genes are matched to them by orthology.
Class: Human Diseases > Infectious disease: bacterial

Genes
- DA718_00555: type 1 fimbrial protein [K07345]
- DA718_03450: type 1 fimbrial protein [K07345]
- DA718_03765: hypothetical protein [K07345]
- DA718_03780: type 1 fimbrial protein [K07345]
- fimA (DA718_05005): type 1 fimbrial protein subunit FimA [K07345]
- DA718_05055: type 1 fimbrial protein [K07345]
- DA718_05070: fimbrial protein [K07345]
- DA718_05075: type 1 fimbrial protein [K07345]
- DA718_08510: fimbrial protein [K07345]
- DA718_10060: type 1 fimbrial protein [K07345]
- fimA (DA718_10120): type 1 fimbrial protein subunit FimA [K07345]
- DA718_13080: type 1 fimbrial protein [K07345]
- DA718_13105: type 1 fimbrial protein [K07345]
- DA718_13110: type 1 fimbrial protein [K07345]
- DA718_13115: type 1 fimbrial protein [K07345]
- DA718_15665: type 1 fimbrial protein [K07345]
- DA718_15680: type 1 fimbrial protein [K07345]
- DA718_15940: type 1 fimbrial protein [K07345]
- DA718_18025: type 1 fimbrial protein [K07345]
- DA718_18040: type 1 fimbrial protein [K07345]
- DA718_21140: hypothetical protein [K07345]
- DA718_21795: type 1 fimbrial protein [K07345]
- DA718_21800: type 1 fimbrial protein [K07345]
- DA718_21805: type 1 fimbrial protein [K07345]
- DA718_23530: fimbrial protein StiA [K07345]
- DA718_24905: type 1 fimbrial protein [K07345]
- DA718_25385: type 1 fimbrial protein [K07345]
- DA718_26115: type 1 fimbrial protein [K07345]
- DA718_26540: fimbrial protein [K07345]
- DA718_27300: type 1 fimbrial protein [K07345]
